Pathway: Flagellar assembly - Chryseobacterium cucumeris
KEGG pathway ccuc02040
Organism: Chryseobacterium cucumeris (Prokaryotes > Bacteria > Bacteroidota > Chryseobacterium)
Projected from a reference pathway through KEGG orthologs, so not all of it need apply to this organism.
Only part of this genome's gene assignments is listed here.
Class: Cellular Processes > Cell motility

## Genes
* rpoN (JNG87_00455): RNA polymerase sigma-54 factor [K03092]
